A KEGG organism pathway
Organism: Acinetobacter equi (Prokaryotes > Bacteria > other Gammaproteobacteria > Acinetobacter)
Genes are placed on KEGG's reference pathway by orthology. The organism may not use every step.
Only part of this genome's gene assignments is listed here.

## Reaction sequence 1
Step 1: UDP => dUDP. dUDP + Thioredoxin disulfide + H2O <=> Thioredoxin + UDP (R02018, EC 1.17.4.1). Catalysed by ribonucleoside-diphosphate reductase alpha chain: AOY20_00995; ribonucleoside-diphosphate reductase beta chain: AOY20_01000.
Step 2: dUDP <=> dUTP. ATP + dUDP <=> ADP + dUTP (R02331, EC 2.7.4.6). Catalysed by nucleoside-diphosphate kinase: AOY20_01505.
Step 3: dUTP => dUMP. dUTP + H2O <=> dUMP + Diphosphate (R02100, EC 3.6.1.23). Catalysed by dUTP diphosphatase: AOY20_07020.
Step 4: dUMP => dTMP. dUMP + 5,10-Methylenetetrahydrofolate <=> Dihydrofolate + dTMP (R02101, EC 2.1.1.45). Catalysed by thymidylate synthase: AOY20_05765.
Step 5: dTMP => dTDP. ATP + dTMP <=> ADP + dTDP (R02094, EC 2.7.4.9). Catalysed by dTMP kinase: AOY20_13665.
Step 6: dTDP <=> dTTP. ATP + dTDP <=> ADP + dTTP (R02093, EC 2.7.4.6). Catalysed by nucleoside-diphosphate kinase: AOY20_01505.

## Reaction sequence 2
Step 1: UMP <=> UDP. ATP + UMP <=> ADP + UDP (R00158, EC 2.7.4.22). Catalysed by uridylate kinase: AOY20_12205.
Step 2: UDP <=> UTP. ATP + UDP <=> ADP + UTP (R00156, EC 2.7.4.6). Catalysed by nucleoside-diphosphate kinase: AOY20_01505.
Step 3: UTP => CTP. ATP + UTP + Ammonia <=> ADP + Orthophosphate + CTP (R00571, EC 6.3.4.2). Catalysed by CTP synthase: pyrG (AOY20_11935). Alternatively: ATP + UTP + L-Glutamine + H2O <=> ADP + Orthophosphate + CTP + L-Glutamate (R00573, EC 6.3.4.2). Catalysed by CTP synthase: pyrG.
Step 4: CTP <=> CDP. ATP + CDP <=> ADP + CTP (R00570, EC 2.7.4.6). Catalysed by nucleoside-diphosphate kinase: AOY20_01505.

## Reaction sequence 3
Step 1: ADP => dADP. dADP + Thioredoxin disulfide + H2O <=> Thioredoxin + ADP (R02017, EC 1.17.4.1). Catalysed by ribonucleoside-diphosphate reductase alpha chain: AOY20_00995; ribonucleoside-diphosphate reductase beta chain: AOY20_01000.
Step 2: dADP => dATP. ATP + dADP <=> ADP + dATP (R01137, EC 2.7.4.6). Catalysed by nucleoside-diphosphate kinase: AOY20_01505.
Step 3: New starting compound: GDP => dGDP. dGDP + Thioredoxin disulfide + H2O <=> GDP + Thioredoxin (R02019, EC 1.17.4.1). Catalysed by ribonucleoside-diphosphate reductase alpha chain: AOY20_00995; ribonucleoside-diphosphate reductase beta chain: AOY20_01000.
Step 4: dGDP => dGTP. ATP + dGDP <=> ADP + dGTP (R01857, EC 2.7.4.6). Catalysed by nucleoside-diphosphate kinase: AOY20_01505.
Step 5: New starting compound: CDP => dCDP. dCDP + Thioredoxin disulfide + H2O <=> Thioredoxin + CDP (R02024, EC 1.17.4.1). Catalysed by ribonucleoside-diphosphate reductase alpha chain: AOY20_00995; ribonucleoside-diphosphate reductase beta chain: AOY20_01000.
Step 6: dCDP <=> dCTP. ATP + dCDP <=> ADP + dCTP (R02326, EC 2.7.4.6). Catalysed by nucleoside-diphosphate kinase: AOY20_01505.
Step 7: New starting compound: UDP => dUDP. Reaction R02018 (AOY20_00995, AOY20_01000), as in step 1 of reaction sequence 1.
Step 8: dUDP <=> dUTP. Reaction R02331 (AOY20_01505), as in step 2 of reaction sequence 1.

## Reaction sequence 4
Step 1: L-Glutamine => Carbamoyl phosphate. 2 ATP + L-Glutamine + HCO3- + H2O <=> 2 ADP + Orthophosphate + L-Glutamate + Carbamoyl phosphate (R00575, EC 6.3.5.5). Catalysed by carbamoyl-phosphate synthase large subunit: carB (AOY20_00245); carbamoyl-phosphate synthase small subunit: AOY20_00240.
Step 2: Carbamoyl phosphate => N-Carbamoyl-L-aspartate. Carbamoyl phosphate + L-Aspartate <=> Orthophosphate + N-Carbamoyl-L-aspartate (R01397, EC 2.1.3.2). Catalysed by aspartate carbamoyltransferase catalytic subunit: AOY20_13160.
Step 3: N-Carbamoyl-L-aspartate <=> (S)-Dihydroorotate. (S)-Dihydroorotate + H2O <=> N-Carbamoyl-L-aspartate (R01993, EC 3.5.2.3). Catalysed by dihydroorotase: AOY20_12890, AOY20_13155.
Step 4: (S)-Dihydroorotate <=> Orotate. (S)-Dihydroorotate + Quinone <=> Orotate + Hydroquinone (R01868, EC 1.3.5.2). Catalysed by dihydroorotate dehydrogenase: AOY20_12945.
Step 5: Orotate + 5-Phospho-alpha-D-ribose 1-diphosphate <=> Orotidine 5'-phosphate. Orotidine 5'-phosphate + Diphosphate <=> Orotate + 5-Phospho-alpha-D-ribose 1-diphosphate (R01870, EC 2.4.2.10). Catalysed by orotate phosphoribosyltransferase: pyrE (AOY20_04680).
Step 6: Orotidine 5'-phosphate => UMP. Orotidine 5'-phosphate <=> UMP + CO2 (R00965, EC 4.1.1.23). Catalysed by orotidine-5'-phosphate decarboxylase: AOY20_10925.

## Further reactions
- Uracil => (Z)-3-Ureidoacrylate peracid. Uracil + Reduced FMN + Oxygen <=> (Z)-3-Ureidoacrylate peracid + FMN (R09936, EC 1.14.99.46). Catalysed by pyrimidine oxygenase: AOY20_13225; flavin reductase: AOY20_11505.
- (Z)-3-Ureidoacrylate peracid => (Z)-3-Peroxyaminoacrylate. (Z)-3-Ureidoacrylate peracid + H2O <=> (Z)-3-Peroxyaminoacrylate + Carbamate (R09947, EC 3.5.1.110). Catalysed by ureidoacrylate peracid hydrolase: AOY20_13220.
- Uracil => UMP. UMP + Diphosphate <=> Uracil + 5-Phospho-alpha-D-ribose 1-diphosphate (R00966, EC 2.4.2.9). Catalysed by uracil phosphoribosyltransferase: upp (AOY20_00330).
- UMP => Uridine. UMP + H2O <=> Uridine + Orthophosphate (R00963, EC 3.1.3.5). Catalysed by 5'/3'-nucleotidase: AOY20_08535.
- Uridine <=> Uracil. Uridine + Orthophosphate <=> Uracil + alpha-D-Ribose 1-phosphate (R01876, EC 2.4.2.2). Catalysed by purine/pyrimidine-nucleoside phosphorylase: AOY20_05475, AOY20_11225.
- dUMP => dUDP. ATP + dUMP <=> ADP + dUDP (R02098, EC 2.7.4.9). Catalysed by dTMP kinase: AOY20_13665.
- dUMP => Deoxyuridine. dUMP + H2O <=> Deoxyuridine + Orthophosphate (R02102, EC 3.1.3.5). Catalysed by 5'/3'-nucleotidase: AOY20_08535.
- dTMP => Thymidine. dTMP + H2O <=> Thymidine + Orthophosphate (R01569, EC 3.1.3.5). Catalysed by 5'/3'-nucleotidase: AOY20_08535.
- Thymidine <=> Thymine + 2-Deoxy-D-ribose 1-phosphate. Thymidine + Orthophosphate <=> Thymine + 2-Deoxy-D-ribose 1-phosphate (R01570, EC 2.4.2.2). Catalysed by purine/pyrimidine-nucleoside phosphorylase: AOY20_05475, AOY20_11225.
- dTTP => dTMP. dTTP + H2O <=> dTMP + Diphosphate (R11323, EC 3.6.1.9). Catalysed by nucleoside triphosphate diphosphatase: AOY20_01455.
- Ureidoacrylate => Aminoacrylate + Carbamate. Ureidoacrylate + H2O <=> Aminoacrylate + Carbamate (R09980, EC 3.5.1.110). Catalysed by ureidoacrylate peracid hydrolase: AOY20_13220.
- UTP => UMP. UTP + H2O <=> UMP + Diphosphate (R00662, EC 3.6.1.9). Catalysed by nucleoside triphosphate diphosphatase: AOY20_01455.
- CTP => CMP. CTP + H2O <=> CMP + Diphosphate (R00515, EC 3.6.1.9). Catalysed by nucleoside triphosphate diphosphatase: AOY20_01455.
- Cytosine <=> Cytidine. Cytidine + Orthophosphate <=> Cytosine + alpha-D-Ribose 1-phosphate (R02296, EC 2.4.2.2). Catalysed by purine/pyrimidine-nucleoside phosphorylase: AOY20_05475, AOY20_11225.
- CMP => Cytidine. CMP + H2O <=> Cytidine + Orthophosphate (R00511, EC 3.1.3.5). Catalysed by 5'/3'-nucleotidase: AOY20_08535.
- CMP <=> CDP. ATP + CMP <=> ADP + CDP (R00512, EC 2.7.4.25). Catalysed by CMP/dCMP kinase: AOY20_10905.
- dCMP => Deoxycytidine. dCMP + H2O <=> Deoxycytidine + Orthophosphate (R01664, EC 3.1.3.5). Catalysed by 5'/3'-nucleotidase: AOY20_08535.
- dCMP <=> dCDP. ATP + dCMP <=> ADP + dCDP (R01665, EC 2.7.4.25). Catalysed by CMP/dCMP kinase: AOY20_10905.
- 2'-Deoxy-5-hydroxymethylcytidine-5'-diphosphate => 2'-Deoxy-5-hydroxymethylcytidine-5'-triphosphate. 2'-Deoxy-5-hydroxymethylcytidine-5'-diphosphate + ATP <=> 2'-Deoxy-5-hydroxymethylcytidine-5'-triphosphate + ADP (R00139, EC 2.7.4.6). Catalysed by nucleoside-diphosphate kinase: AOY20_01505.
- dCTP => dUTP. dCTP + H2O <=> dUTP + Ammonia (R02325, EC 3.5.4.13). Catalysed by dCTP deaminase: dcd (AOY20_07750).
- 3'-UMP => Uridine. 3'-UMP + H2O <=> Uridine + Orthophosphate (R01877, EC 3.1.3.6). Catalysed by 5'/3'-nucleotidase: AOY20_08535.
- 3'-CMP => Cytidine. 3'-CMP + H2O <=> Cytidine + Orthophosphate (R02370, EC 3.1.3.6). Catalysed by 5'/3'-nucleotidase: AOY20_08535.

Name of this pathway: Pyrimidine metabolism - Acinetobacter equi
KEGG pathway aei00240
Class: Metabolism > Nucleotide metabolism

## Modules complete in this genome
- Pyrimidine ribonucleotide biosynthesis, UMP => UDP/UTP,CDP/CTP (M00052)
- Deoxyribonucleotide biosynthesis, ADP/GDP/CDP/UDP => dATP/dGTP/dCTP/dUTP (M00053)
- Pyrimidine deoxyribonucleotide biosynthesis, UDP => dTTP (M00938)
